One subsystem of AGORA2 Enterococcus faecium ERR2221332, a genome-scale metabolic model of Enterococcus faecium ERR2221332, version 2.01: 4 reactions and 4 genes.

- Dimethylallyl diphosphate + Isopentenyl diphosphate => Geranyl diphosphate + Diphosphate in the cytosol. Dimethylallyltranstransferase (EC 2.5.1.1), encoded by unknown genes and ERR2221332.contigs.RAST.CDS.2653.
- Geranyl diphosphate + Isopentenyl diphosphate => Farnesyl diphosphate + Diphosphate in the cytosol. Geranyltranstransferase (EC 2.5.1.10), encoded by ERR2221332.contigs.RAST.CDS.2653 and unknown genes.
- Farnesyl diphosphate + Isopentenyl diphosphate => 2-trans,6-trans,10-trans-geranylgeranyl diphosphate(3-) + Diphosphate in the cytosol. Farnesyltranstransferase (EC 2.5.1.29), encoded by ERR2221332.contigs.RAST.CDS.1953 or ERR2221332.contigs.RAST.CDS.1954.
- Farnesyl diphosphate + Isopentenyl diphosphate => Diphosphate + trans,trans,cis-Geranylgeranyl diphosphate in the cytosol. Farnesyltranstransferase (Trans, Trans, Cis-Geranylgeranyl Diphosphate-Generating) (EC 2.5.1.-), encoded by ERR2221332.contigs.RAST.CDS.643.

Subsystem: Cholesterol metabolism